A KEGG organism pathway
Organism: Actinospongiicola halichondriae (Prokaryotes > Bacteria > Actinomycetota > Actinospongiicola)
Projected from a reference pathway through KEGG orthologs, so not all of it need apply to this organism.
Only part of this genome's gene assignments is listed here.

## Reactions
* L-Tyrosine => L-Tyrosyl-tRNA(Tyr). ATP + L-Tyrosine + tRNA(Tyr) <=> AMP + Diphosphate + L-Tyrosyl-tRNA(Tyr) (R02918, EC 6.1.1.1). Catalysed by tyrosyl-tRNA synthetase: tyrS (AB8619_09075).
* L-Arginine => L-Arginyl-tRNA(Arg). ATP + L-Arginine + tRNA(Arg) <=> AMP + Diphosphate + L-Arginyl-tRNA(Arg) (R03646, EC 6.1.1.19). Catalysed by arginyl-tRNA synthetase: argS (AB8619_13935).
* L-Asparaginyl-tRNA(Asn) => L-Aspartyl-tRNA(Asn). L-Asparaginyl-tRNA(Asn) + L-Glutamate + Orthophosphate + ADP <=> L-Aspartyl-tRNA(Asn) + L-Glutamine + ATP + H2O (R04212, EC 6.3.5.6). Catalysed by aspartyl-tRNA(Asn)/glutamyl-tRNA(Gln) amidotransferase subunit B: gatB (AB8619_13095); aspartyl-tRNA(Asn)/glutamyl-tRNA(Gln) amidotransferase subunit C: gatC (AB8619_13105).
* L-Cysteine => L-Cysteinyl-tRNA(Cys). ATP + L-Cysteine + tRNA(Cys) <=> AMP + Diphosphate + L-Cysteinyl-tRNA(Cys) (R03650, EC 6.1.1.16). Catalysed by cysteinyl-tRNA synthetase: cysS (AB8619_14365).
* L-Glutamine => Glutaminyl-tRNA. ATP + L-Glutamine + tRNA(Gln) <=> AMP + Diphosphate + Glutaminyl-tRNA (R03652, EC 6.1.1.18). Catalysed by glutaminyl-tRNA synthetase: AB8619_18810.
* Glutaminyl-tRNA => L-Glutamyl-tRNA(Gln). Glutaminyl-tRNA + L-Glutamate + Orthophosphate + ADP <=> L-Glutamyl-tRNA(Gln) + L-Glutamine + ATP + H2O (R03905, EC 6.3.5.7). Catalysed by aspartyl-tRNA(Asn)/glutamyl-tRNA(Gln) amidotransferase subunit B: gatB; aspartyl-tRNA(Asn)/glutamyl-tRNA(Gln) amidotransferase subunit C: gatC.
* L-Histidine => L-Histidyl-tRNA(His). ATP + L-Histidine + tRNA(His) <=> AMP + Diphosphate + L-Histidyl-tRNA(His) (R03655, EC 6.1.1.21). Catalysed by histidyl-tRNA synthetase: hisS (AB8619_09425).
* L-Isoleucine => L-Isoleucyl-tRNA(Ile). ATP + L-Isoleucine + tRNA(Ile) <=> AMP + Diphosphate + L-Isoleucyl-tRNA(Ile) (R03656, EC 6.1.1.5). Catalysed by isoleucyl-tRNA synthetase: ileS (AB8619_06580).
* L-Leucine => L-Leucyl-tRNA. ATP + L-Leucine + tRNA(Leu) <=> AMP + Diphosphate + L-Leucyl-tRNA (R03657, EC 6.1.1.4). Catalysed by leucyl-tRNA synthetase: leuS (AB8619_11215).
* L-Lysine => L-Lysyl-tRNA. ATP + L-Lysine + tRNA(Lys) <=> AMP + Diphosphate + L-Lysyl-tRNA (R03658, EC 6.1.1.6). Catalysed by lysyl-tRNA synthetase, class II: lysS (AB8619_02135).
* L-Phenylalanine => L-Phenylalanyl-tRNA(Phe). ATP + L-Phenylalanine + tRNA(Phe) <=> AMP + Diphosphate + L-Phenylalanyl-tRNA(Phe) (R03660, EC 6.1.1.20). Catalysed by phenylalanyl-tRNA synthetase alpha chain: pheS (AB8619_09160); phenylalanyl-tRNA synthetase beta chain: pheT (AB8619_09155).
* L-Proline => L-Prolyl-tRNA(Pro). ATP + L-Proline + tRNA(Pro) <=> AMP + Diphosphate + L-Prolyl-tRNA(Pro) (R03661, EC 6.1.1.15). Catalysed by prolyl-tRNA synthetase: proS (AB8619_05520).
* L-Serine => L-Seryl-tRNA(Ser). ATP + L-Serine + tRNA(Ser) <=> AMP + Diphosphate + L-Seryl-tRNA(Ser) (R03662, EC 6.1.1.11). Catalysed by seryl-tRNA synthetase: serS (AB8619_16920).
* L-Threonine => L-Threonyl-tRNA(Thr). ATP + L-Threonine + tRNA(Thr) <=> AMP + Diphosphate + L-Threonyl-tRNA(Thr) (R03663, EC 6.1.1.3). Catalysed by threonyl-tRNA synthetase: thrS (AB8619_09610).
* L-Tryptophan => L-Tryptophanyl-tRNA(Trp). ATP + L-Tryptophan + tRNA(Trp) <=> AMP + Diphosphate + L-Tryptophanyl-tRNA(Trp) (R03664, EC 6.1.1.2). Catalysed by tryptophanyl-tRNA synthetase: trpS (AB8619_08870).
* L-Valine => L-Valyl-tRNA(Val). ATP + L-Valine + tRNA(Val) <=> AMP + Diphosphate + L-Valyl-tRNA(Val) (R03665, EC 6.1.1.9). Catalysed by valyl-tRNA synthetase: valS (AB8619_14405).
* L-Aspartate => L-Aspartyl-tRNA(Asp). tRNA(Asp) + L-Aspartate + ATP <=> L-Aspartyl-tRNA(Asp) + Diphosphate + AMP (R05577, EC 6.1.1.12). Catalysed by aspartyl-tRNA synthetase: aspS (AB8619_09420).
* L-Glutamate => L-Glutamyl-tRNA(Glu). tRNA(Glu) + L-Glutamate + ATP <=> L-Glutamyl-tRNA(Glu) + Diphosphate + AMP (R05578, EC 6.1.1.17). Catalysed by glutamyl-tRNA synthetase: gltX (AB8619_04185), gluQRS (AB8619_19655).
* L-Serine => L-Seryl-tRNA(Sec). ATP + L-Serine + tRNA(Sec) <=> AMP + Diphosphate + L-Seryl-tRNA(Sec) (R08218, EC 6.1.1.11). Catalysed by seryl-tRNA synthetase: serS.
* L-Seryl-tRNA(Sec) => L-Selenocysteinyl-tRNA(Sec). L-Seryl-tRNA(Sec) + Selenophosphoric acid <=> L-Selenocysteinyl-tRNA(Sec) + Orthophosphate (R08219, EC 2.9.1.1). Catalysed by L-seryl-tRNA(Ser) seleniumtransferase: selA (AB8619_00865).

## Other genes on the map
* AB8619_13945: tRNA-Arg [K14219]
* AB8619_17535: tRNA-Phe [K14231]

This pathway is Aminoacyl-tRNA biosynthesis - Actinospongiicola halichondriae.
KEGG pathway ahai00970
Class: Genetic Information Processing > Translation
